Valine, leucine and isoleucine degradation in Meleagris gallopavo
Subsystem of Path2Models BMID000000140345, a genome-scale metabolic model of Meleagris gallopavo. It holds 38 reactions and 37 genes.
The model assigns no subsystems; reactions are grouped by the KEGG pathway of their KEGG reaction, so a group may be only a fragment of its pathway. Arrows are two-way because the pipeline did not curate directions.

1. (S)-3-Hydroxy-3-methylglutaryl-CoA hydro-lyase (trans-3-methylglutaconyl-CoA-forming) (MNXR31881_i), EC 4.2.1.18
   H2O + 3-methylglutaconyl-CoA <=> (3S)-3-hydroxy-3-methylglutaryl-CoA(5-)  (intracellular)
   Genes: AUH

2. acetyl-CoA:acetoacetyl-CoA C-acetyltransferase (thioester-hydrolysing, carboxymethyl-forming) (MNXR2982_i), EC 2.3.3.10, 4.1.3.5
   H(+) + CoA + (3S)-3-hydroxy-3-methylglutaryl-CoA(5-) <=> acetoacetyl-CoA(4-) + H2O + acetyl-CoA(4-)  (intracellular)
   Genes: HMGCS1

3. Acetyl-CoA:acetyl-CoA C-acetyltransferase (MNXR341_i), EC 2.3.1.16, 2.3.1.9
   CoA + acetoacetyl-CoA(4-) <=> 2 acetyl-CoA(4-)  (intracellular)
   Genes: ATM or ACAT2

4. (S)-3-hydroxy-3-methylglutaryl-CoA acetoacetate-lyase (acetyl-CoA-forming) (MNXR2984_i), EC 4.1.3.4
   acetoacetate + acetyl-CoA(4-) <=> (3S)-3-hydroxy-3-methylglutaryl-CoA(5-)  (intracellular)
   Genes: HMGCL

5. acetyl-CoA:propanoyl-CoA 2-C-acetyltransferase (MNXR342_i), EC 2.3.1.16, 2.3.1.9
   CoA + 2-methylacetoacetyl-CoA(4-) <=> acetyl-CoA(4-) + propionyl-CoA(4-)  (intracellular)
   Genes: ACAA1 or HADHB

6. Propanoyl-CoA:carbon-dioxide ligase (ADP-forming) (MNXR4384_i), EC 6.4.1.3
   H(+) + (S)-methylmalonyl-CoA(5-) + ADP + phosphate <=> ATP + bicarbonate + propionyl-CoA(4-)  (intracellular)
   Genes: PCCA or PCCB

7. 3-Methylcrotonoyl-CoA:carbon-dioxide ligase (ADP-forming) (MNXR35990_i), EC 6.4.1.4
   H(+) + ADP + phosphate + 3-methylglutaconyl-CoA <=> ATP + 3-methylbut-2-enoyl-CoA + bicarbonate  (intracellular)
   Genes: LOC100539364

8. 3-Hydroxyisopentyl-CoA hydro-lyase (MNXR5605_i), EC 4.2.1.17
   H2O + 3-methylbut-2-enoyl-CoA <=> 3-hydroxyisovaleryl-CoA  (intracellular)
   Genes: ECHS1 or HADHA or EHHADH

9. 3-methylbutanoyl-CoA:(acceptor) 2,3-oxidoreductase (MNXR54968_i), EC 1.3.8.4, 1.3.8.7, 1.3.99.10, 1.3.99.3
   H(+) + isovaleryl-CoA + FAD <=> H(+) + FADH2 + 3-methylbut-2-enoyl-CoA  (intracellular)
   Genes: IVD

10. (S)-Methylmalonate semialdehyde:NAD+ oxidoreductase (CoA-propanoylating) (MNXR3609_i), EC 1.2.1.27
   CoA + NAD(+) + (S)-methylmalonate semialdehyde <=> NADH(2-) + CO(2) + propionyl-CoA(4-)  (intracellular)
   Genes: ALDH6A1

11. R07603 (MNXR60447_i), EC 1.2.4.4
   2 H(+) + (S)-3-methyl-2-oxovalerate + Thiamine diphosphate <=> CO(2) + 2-Methyl-1-hydroxybutyl-TPP  (intracellular)
   Genes: BCKDHB

12. R07604 (MNXR60448_i), EC 1.2.4.4
   H(+) + [Dihydrolipoyllysine-residue (2-methylpropanoyl)transferase] S-(2-methylbutanoyl)dihydrolipoyllysine + Thiamine diphosphate <=> 2-Methyl-1-hydroxybutyl-TPP + Enzyme N6-(lipoyl)lysine  (intracellular)
   Genes: BCKDHB

13. enzyme N6-(dihydrolipoyl)lysine:NAD+ oxidoreductase (MNXR60456_i), EC 1.8.1.4
   H(+) + NADH(2-) + Enzyme N6-(lipoyl)lysine <=> dihydrolipoylprotein + NAD(+)  (intracellular)
   Genes: DLD or DLST or OGDHL or OGDH

14. (S)-2-methylbutanoyl-CoA:enzyme N6-(dihydrolipoyl)lysine S-(2-methylbutanoyl)transferase (MNXR59455_i), EC 2.3.1.168
   dihydrolipoylprotein + 2-methylbutanoyl-CoA <=> CoA + [Dihydrolipoyllysine-residue (2-methylpropanoyl)transferase] S-(2-methylbutanoyl)dihydrolipoyllysine  (intracellular)
   Genes: DBT

15. 2-methylpropanoyl-CoA:enzyme N6-(dihydrolipoyl)lysine S-(2-methylpropanoyl)transferase (MNXR15106_i), EC 2.3.1.168
   dihydrolipoylprotein + isobutyryl-CoA <=> CoA + [Dihydrolipoyllysine-residue (2-methylpropanoyl)transferase] S-(2-methylpropanoyl)dihydrolipoyllysine  (intracellular)
   Genes: DBT

16. R07600 (MNXR60444_i), EC 1.2.4.4
   H(+) + [Dihydrolipoyllysine-residue (2-methylpropanoyl)transferase] S-(2-methylpropanoyl)dihydrolipoyllysine + Thiamine diphosphate <=> 2-Methyl-1-hydroxypropyl-TPP + Enzyme N6-(lipoyl)lysine  (intracellular)
   Genes: BCKDHB

17. R07599 (MNXR60443_i), EC 1.2.4.4
   2 H(+) + 3-methyl-2-oxobutanoate + Thiamine diphosphate <=> CO(2) + 2-Methyl-1-hydroxypropyl-TPP  (intracellular)
   Genes: BCKDHB

18. R07601 (MNXR60445_i), EC 1.2.4.4
   2 H(+) + 4-methyl-2-oxopentanoate + Thiamine diphosphate <=> CO(2) + 3-Methyl-1-hydroxybutyl-TPP  (intracellular)
   Genes: BCKDHB

19. R07602 (MNXR60446_i), EC 1.2.4.4
   H(+) + [Dihydrolipoyllysine-residue (2-methylpropanoyl)transferase] S-(3-methylbutanoyl)dihydrolipoyllysine + Thiamine diphosphate <=> 3-Methyl-1-hydroxybutyl-TPP + Enzyme N6-(lipoyl)lysine  (intracellular)
   Genes: BCKDHB

20. 3-methylbutanoyl-CoA:enzyme N6-(dihydrolipoyl)lysine S-(3-methylbutanoyl)transferase (MNXR15557_i), EC 2.3.1.168
   dihydrolipoylprotein + isovaleryl-CoA <=> CoA + [Dihydrolipoyllysine-residue (2-methylpropanoyl)transferase] S-(3-methylbutanoyl)dihydrolipoyllysine  (intracellular)
   Genes: DBT

21. 3-Hydroxy-2-methylpropanoate:NAD+ oxidoreductase (MNXR2960_i), EC 1.1.1.31, 1.1.1.35
   3-hydroxy-2-isobutyrate + NAD(+) <=> H(+) + NADH(2-) + (S)-methylmalonate semialdehyde  (intracellular)
   Genes: HADH or EHHADH or HIBADH

22. (S)-Methylmalonate semialdehyde:oxygen oxidoreductase (MNXR15474_i), EC 1.2.3.1
   H2O + dioxygen + (S)-methylmalonate semialdehyde <=> H(+) + methylmalonate(2-) + hydrogen peroxide  (intracellular)
   Genes: AOX1 or LOC100549268

23. (S)-Methylmalonate semialdehyde:NAD+ oxidoreductase (MNXR15472_i), EC 1.2.1.3
   H2O + NAD(+) + (S)-methylmalonate semialdehyde <=> 2 H(+) + NADH(2-) + methylmalonate(2-)  (intracellular)
   Genes: ALDH9A1 or ALDH2

24. (2S,3S)-3-hydroxy-2-methylbutanoyl-CoA:NAD+ oxidoreductase (MNXR2909_i), EC 1.1.1.178, 1.1.1.35
   H(+) + NADH(2-) + 2-methylacetoacetyl-CoA(4-) <=> (2S,3S)-3-hydroxy-2-methylbutanoyl-CoA(4-) + NAD(+)  (intracellular)
   Genes: HSD17B10 or HSD17B10 or HADH or EHHADH

25. (2S,3S)-3-Hydroxy-2-methylbutanoyl-CoA hydro-liase (MNXR1873_i), EC 4.2.1.17
   H2O + 2-methylbut-2-enoyl-CoA <=> (2S,3S)-3-hydroxy-2-methylbutanoyl-CoA(4-)  (intracellular)
   Genes: ECHS1 or HADHA or EHHADH

26. L-leucine:NAD+ oxidoreductase (deaminating) (MNXR5732_i), EC 1.4.1.9
   H(+) + NADH(2-) + NH4(+) + 4-methyl-2-oxopentanoate <=> L-leucine zwitterion + H2O + NAD(+)  (intracellular)
   Genes: BCAT1

27. L-Leucine:2-oxoglutarate aminotransferase (MNXR31792_i), EC 2.6.1.42, 2.6.1.6, 2.6.1.67
   4-methyl-2-oxopentanoate + L-glutamate <=> L-leucine zwitterion + 2-oxoglutarate  (intracellular)
   Genes: BCAT1

28. L-Valine:2-oxoglutarate aminotransferase (MNXR32586_i), EC 2.6.1.42, 2.6.1.6
   3-methyl-2-oxobutanoate + L-glutamate <=> L-valine zwitterion + 2-oxoglutarate  (intracellular)
   Genes: BCAT1

29. L-Isoleucine:2-oxoglutarate aminotransferase (MNXR31743_i), EC 2.6.1.42, 2.6.1.67
   2-oxoglutarate + L-isoleucine zwitterion <=> (S)-3-methyl-2-oxovalerate + L-glutamate  (intracellular)
   Genes: BCAT1 or IL4I1

30. L-Isoleucine:oxygen oxidoreductase (deaminating) (MNXR5949_i), EC 1.4.3.2
   H2O + L-isoleucine zwitterion + dioxygen <=> NH4(+) + hydrogen peroxide + (S)-3-methyl-2-oxovalerate  (intracellular)
   Genes: IL4I1 or BCAT1

31. L-Valine:NAD+ oxidoreductase(deaminating) (MNXR14818_i), EC 1.4.1.23, 1.4.1.9
   H(+) + NADH(2-) + NH4(+) + 3-methyl-2-oxobutanoate <=> L-valine zwitterion + H2O + NAD(+)  (intracellular)
   Genes: BCAT1

32. L-3-amino-isobutanoate:2-oxoglutarate aminotransferase (MNXR30457_i), EC 2.6.1.22
   2-oxoglutarate + (S)-3-aminoisobutyric acid zwitterion <=> L-glutamate + (S)-methylmalonate semialdehyde  (intracellular)
   Genes: ABAT

33. 2-methylpropanoyl-CoA:(acceptor) 2,3-oxidoreductase (MNXR59384_i), EC 1.3.8.1, 1.3.8.7, 1.3.99.-, 1.3.99.12
   AH2 + methacrylyl-CoA <=> isobutyryl-CoA + an oxidized electron acceptor  (intracellular)
   Genes: ACADSB or ACADS or ACAD8

34. (S)-2-methylbutanoyl-CoA:acceptor 2,3-oxidoreductase (MNXR57763_i), EC 1.3.8.1, 1.3.8.7, 1.3.99.12, 1.3.99.2, 1.3.99.3
   AH2 + 2-methylbut-2-enoyl-CoA <=> 2-methylbutanoyl-CoA + an oxidized electron acceptor  (intracellular)
   Genes: ACADSB or ACADS

35. (R)-Methylmalonyl-CoA CoA-carbonylmutase (MNXR3604_i), EC 5.4.99.2
   succinyl-CoA(5-) <=> (R)-methylmalonyl-CoA(5-)  (intracellular)
   Genes: MMUT

36. Methylmalonyl-CoA epimerase (MNXR3601_i), EC 5.1.99.1
   (R)-methylmalonyl-CoA(5-) <=> (S)-methylmalonyl-CoA(5-)  (intracellular)
   Genes: MCEE

37. (S)-3-Hydroxyisobutyryl-CoA hydro-lyase (MNXR32870_i), EC 4.2.1.17
   H2O + methacrylyl-CoA <=> (S)-3-hydroxyisobutyryl-CoA  (intracellular)
   Genes: ECHS1 or HADHA or EHHADH

38. (S)-3-Hydroxyisobutyryl-CoA hydrolase (MNXR32754_i), EC 3.1.2.4
   H2O + (S)-3-hydroxyisobutyryl-CoA <=> H(+) + CoA + 3-hydroxy-2-isobutyrate  (intracellular)
   Genes: HIBCH

Genes: DLD, DLST, OGDHL, OGDH, ATM, ACAT2, HMGCS1, HMGCL, BCKDHB, AUH, LOC100539364, ECHS1, HADHA, EHHADH, IVD, BCAT1, ACAA1, HADHB, HADH, HIBADH, ACADSB, ACADS, ACAD8, DBT, IL4I1, MMUT, MCEE, PCCA, PCCB, AOX1, LOC100549268, ALDH9A1, ALDH2, ALDH6A1, ABAT, HSD17B10, HIBCH